RNA biosynthesis > RNA polymerase II-dependent transcription > transcription initiation > SNAP snRNA transcription factor complex > component SNAPC1
Miscanthus sinensis, MapMan bin assignment (PLAZA 5.0)

Identifier: 15.3.3.7.1
Parent bin: RNA biosynthesis > RNA polymerase II-dependent transcription > transcription initiation > SNAP snRNA transcription factor complex

Genes assigned to this bin (2):
- Misin05G271400
- Misin15G163200
